Clusters of the STRING functional association network
Organism: Oryctolagus cuniculus

Cytosolic small ribosomal subunit, and IRE1-RACK1-PP2A complex: RPS12, RPS16, RPS20, RACK1, RPS6, G1SK22_RABIT, EIF1A, RPS25, LOC100346996, RPS28, LOC100352057, RPS21, LOC100345774, RPS3, LOC100348511, RPS11, RPS24-2, LOC100353606, RPS23-2, RPS15, LOC100350949, G1U1Y5_RABIT, LOC100337691, LOC100337712, RPS5, RPS4X, RPS13, RPS18-2
RNA polymerase I complex: POLR1C, POLR1B, TWISTNB, POLR2L, POLR1E
Transcription factor TFIIIC complex: GTF3C2, GTF3C3, GTF3C5, GTF3C4, GTF3C1
Transcription elongation factor complex, and dsRNA-gated channel SID-1: CDK12, SUPT6H, ELL3, AFF1, SUPT5H, G1SKL9_RABIT, IWS1, EEPD1, G1SS16_RABIT, G1SS24_RABIT, NELFE, EAF2, ELL2, CCNT1, CCNK, CDK20, MLLT3, SIDT1, NELFCD, SUPT16H, CTR9, AFF4, TCEA3, KHDC3L, EAF1, CDC73, CDK13, LOC100352616, SIDT2, TNKS1BP1, RTF1, SUPT4H1, C1GALT1, G1U895_RABIT, SSRP1, CINP, PAF1, CCNT2, ENSOCUP00000034915, LEO1, ENSOCUP00000042024, ENSOCUP00000044444, ENSOCUP00000044790, CTDP1, HROB, ENSOCUP00000048069
RNA Polymerase II Transcription Elongation, and dsRNA-gated channel SID-1: CDK12, SUPT6H, SUPT5H, G1SKL9_RABIT, IWS1, EEPD1, CCNK, CDK20, SIDT1, SUPT16H, CTR9, TCEA3, KHDC3L, CDC73, CDK13, SIDT2, TNKS1BP1, RTF1, SUPT4H1, G1U895_RABIT, SSRP1, CINP, PAF1, CCNT2, LEO1, ENSOCUP00000042024, ENSOCUP00000044444, ENSOCUP00000044790, CTDP1, HROB
RNA Polymerase II Transcription Elongation: SUPT6H, SUPT5H, G1SKL9_RABIT, IWS1, EEPD1, SUPT16H, CTR9, TCEA3, KHDC3L, CDC73, TNKS1BP1, RTF1, SUPT4H1, G1U895_RABIT, SSRP1, CINP, PAF1, LEO1, ENSOCUP00000042024, ENSOCUP00000044444, ENSOCUP00000044790, CTDP1
Mixed, incl. Cdc73/Paf1 complex, and DSIF complex: SUPT5H, SUPT16H, CTR9, CDC73, TNKS1BP1, RTF1, SUPT4H1, SSRP1, CINP, PAF1, LEO1, ENSOCUP00000042024, ENSOCUP00000044444, ENSOCUP00000044790
Formation of the ternary complex, and subsequently, the 43S complex: RPS12, RPS16, RPS20, RACK1, G1SK22_RABIT, EIF1A, RPS25, RPS28, RPS21, LOC100345774, RPS3, LOC100348511, RPS11, RPS24-2, LOC100353606, RPS23-2, RPS15, G1U1Y5_RABIT, LOC100337712, RPS5, RPS4X, RPS13, RPS18-2
Cdc73/Paf1 complex, and DSIF complex: SUPT5H, SUPT16H, CTR9, CDC73, RTF1, SUPT4H1, SSRP1, PAF1
FCP1-like phosphatase, C-terminal, and Regulation of mRNA export from nucleus: SUPT6H, G1SKL9_RABIT, IWS1, KHDC3L, CTDP1
Ribosome: RPS16, RPS20, RPS25, RPS28, RPS21, RPS3, LOC100348511, RPS11, RPS24-2, LOC100353606, G1U1Y5_RABIT, LOC100337712, RPS5, RPS4X, RPS13, RPS18-2
cyclin/CDK positive transcription elongation factor complex: CDK12, CCNK, CDK20, CDK13, CCNT2
Transcription elongation factor complex: ELL3, AFF1, G1SS16_RABIT, G1SS24_RABIT, NELFE, EAF2, ELL2, CCNT1, MLLT3, NELFCD, AFF4, EAF1, LOC100352616, C1GALT1, ENSOCUP00000034915, ENSOCUP00000048069
Super elongation complex, and RNA polymerase II elongation factor ELL: ELL3, AFF1, G1SS16_RABIT, EAF2, ELL2, CCNT1, MLLT3, AFF4, EAF1, LOC100352616
Super elongation complex, and RNA polymerase II elongation factor ELL: AFF1, ELL2, CCNT1, MLLT3, AFF4
Mixed, incl. Ribosomal protein S15, and Ribosomal protein S21e: RPS16, RPS25, RPS28, RPS21, RPS11, G1U1Y5_RABIT, RPS5, RPS4X, RPS13, RPS18-2
snRNA transcription by RNA polymerase III: SNAPC3, SNAPC1, SNAPC2, ENSOCUP00000030362, SNAPC5
Mixed, incl. 30s ribosomal protein S13, C-terminal, and Ribosomal protein S17, archaeal/eukaryotic: RPS16, RPS25, RPS11, G1U1Y5_RABIT, RPS18-2
HMG box A DNA-binding domain, conserved site, and Linker histone H1/H5: G1SL50_RABIT, G1T311_RABIT, H1-4, G1TFZ3_RABIT, G1TI92_RABIT, G1TQ05_RABIT, G1U1U4_RABIT, G1U2M7_RABIT, U3KMC4_RABIT, USP47, LOC100353749, ENSOCUP00000040435, ENSOCUP00000043114, LOC100008822, ENSOCUP00000049112, ENSOCUP00000049279, LOC100356237, ENSOCUP00000049651
HMG box A DNA-binding domain, conserved site: G1SL50_RABIT, G1TFZ3_RABIT, G1TI92_RABIT, G1U1U4_RABIT, G1U2M7_RABIT, LOC100353749, ENSOCUP00000043114, ENSOCUP00000049112, ENSOCUP00000049279, LOC100356237, ENSOCUP00000049651
HMG box A DNA-binding domain, conserved site: G1TFZ3_RABIT, G1TI92_RABIT, G1U2M7_RABIT, ENSOCUP00000049279, ENSOCUP00000049651
TRAF-like zinc-finger, and Advanced glycosylation endproduct receptor signaling: HMGB2, HMGB1, LOC100358889, LAIR1, FBXO30
mRNA cleavage factor complex, and Integrator complex: INTS6, CPSF4, C7orf26, ICE2, RBBP6, LOC100344475, SSBP2, INTS8, INTS3, SYMPK, CPSF2, INTS2, CLP1, INTS14, INTS13, WDR82, INTS4, INTS12, WDR33, PAPOLA, LOC100344518, CPSF6, INTS6L, KIAA1614, INTS9, CSTF3, INIP, NUDT21, INTS5, G1TGR3_RABIT, SSU72, CPSF7, PAPOLB, G1TME0_RABIT, CPSF4L, INTS10, G1TQQ3_RABIT, G1TRA5_RABIT, G1TS61_RABIT, G1TSJ3_RABIT, NABP2, ICE1, DCLRE1A, LOC100359247, INTS7, ZC3H8, FIP1L1, ENSOCUP00000032629, NABP1, ENSOCUP00000034173, ENSOCUP00000036075, CPSF3, PCF11, ZC3H4, SSC4D, CSTF2, PAPOLG, CSTF2T
mRNA cleavage factor complex, and Poly(A) polymerase, central domain: CPSF4, ICE2, RBBP6, LOC100344475, SYMPK, CPSF2, CLP1, WDR82, WDR33, PAPOLA, CPSF6, KIAA1614, CSTF3, NUDT21, SSU72, CPSF7, PAPOLB, G1TME0_RABIT, CPSF4L, G1TQQ3_RABIT, G1TS61_RABIT, G1TSJ3_RABIT, ICE1, DCLRE1A, ZC3H8, FIP1L1, ENSOCUP00000034173, ENSOCUP00000036075, CPSF3, PCF11, ZC3H4, SSC4D, CSTF2, PAPOLG, CSTF2T
mRNA cleavage factor complex, and Poly(A) polymerase, central domain: CPSF4, RBBP6, LOC100344475, SYMPK, CPSF2, CLP1, WDR82, WDR33, PAPOLA, CPSF6, KIAA1614, CSTF3, NUDT21, SSU72, CPSF7, PAPOLB, G1TME0_RABIT, CPSF4L, G1TQQ3_RABIT, G1TS61_RABIT, G1TSJ3_RABIT, FIP1L1, ENSOCUP00000036075, CPSF3, PCF11, ZC3H4, CSTF2, PAPOLG, CSTF2T
Processing of Intronless Pre-mRNAs, and lncRNA catabolic process: CPSF4, RBBP6, LOC100344475, SYMPK, CPSF2, CLP1, WDR82, WDR33, PAPOLA, KIAA1614, CSTF3, SSU72, PAPOLB, CPSF4L, FIP1L1, ENSOCUP00000036075, CPSF3, PCF11, ZC3H4, CSTF2, PAPOLG, CSTF2T
Processing of Intronless Pre-mRNAs: CPSF4, RBBP6, SYMPK, CPSF2, CLP1, WDR82, WDR33, PAPOLA, CSTF3, PAPOLB, FIP1L1, CPSF3, PCF11, CSTF2, PAPOLG
mRNA cleavage and polyadenylation specificity factor complex, and Poly(A) polymerase, RNA-binding domain: CPSF4, RBBP6, SYMPK, CPSF2, WDR82, WDR33, PAPOLA, FIP1L1, CPSF3, PAPOLG
Zn-dependent metallo-hydrolase RNA specificity domain, and HEAT repeat associated with sister chromatid cohesion: SYMPK, CPSF2, WDR33, FIP1L1, CPSF3
Messenger ribonucleoprotein complex assembly: CPSF6, NUDT21, CPSF7, G1TQQ3_RABIT, G1TSJ3_RABIT
Integrator complex, and SOSS complex: INTS6, C7orf26, SSBP2, INTS8, INTS3, INTS2, INTS14, INTS13, INTS4, INTS12, LOC100344518, INTS6L, INTS9, INIP, INTS5, G1TGR3_RABIT, INTS10, G1TRA5_RABIT, NABP2, LOC100359247, INTS7, ENSOCUP00000032629, NABP1
Integrator complex: INTS6, C7orf26, INTS8, INTS3, INTS2, INTS14, INTS13, INTS4, INTS12, INTS6L, INTS9, INIP, INTS5, INTS10, G1TRA5_RABIT, NABP2, INTS7, ENSOCUP00000032629
Integrator complex: INTS6, INTS8, INTS3, INTS2, INTS14, INTS13, INTS4, INTS12, INTS9, INTS5, INTS10, INTS7
Integrator complex: INTS6, INTS3, INTS2, INTS4, INTS9, INTS7
Mixed, incl. GPN-loop GTPase, and Regulation of nuclear pre-mRNA domain-containing protein 1A/B: RPAP2, RPRD1B, GPN2, DXO, RPAP1, RPRD1A, RPRD2, GPN3, XRN2, GPN1, ENSOCUP00000027747
Mixed, incl. Regulation of nuclear pre-mRNA domain-containing protein 1A/B, and Xrn1, N-terminal: RPAP2, RPRD1B, DXO, RPRD1A, RPRD2, XRN2
GPN-loop GTPase, and DNA-directed RNA polymerase complex: GPN2, RPAP1, GPN3, GPN1, ENSOCUP00000027747
7-methylguanosine mRNA capping: TRANK1, RNMT, CMTR2, RNGTT, CMTR1, ENSOCUP00000033971, FAM103A1
Mostly uncharacterized, incl. HHH domain 9, and NuRD complex binding: DCLRE1B, VPS9D1, ZBTB48, ANKMY2, ZNF827, SRBD1, JAZF1, ZNF276, PCBP3, MPRIP, NR2C2, NR2C1
Mixed, incl. HHH domain 9, and NuRD complex binding: DCLRE1B, ZBTB48, ZNF827, SRBD1, PCBP3
